EMBL GEMs Halioglobus pacificus RR3 57: Citric Acid Cycle
Organism: Halioglobus pacificus RR3 57
9 reactions and 16 genes.
The model file names no subsystems; reactions are grouped by the subsystem or pathway that their identifiers have in BiGG, VMH, KEGG or MetaCyc, so a group may be only a fragment of its pathway.

1. Oxoglutarate dehydrogenase (dihydrolipoamide S-succinyltransferase), EC 2.3.1.61
   CoA + S Succinyldihydrolipoamide -> Succinyl-CoA + Dihydrolipoamide  (cytosol)
   Genes: WP_076001144.1

2. Succinyl-CoA synthetase (ADP-forming), EC 6.2.1.5
   ATP + CoA + Succinate <-> ADP + Phosphate + Succinyl-CoA  (cytosol)
   Genes: WP_076001146.1 and WP_076001147.1

3. Fumarase, EC 4.2.1.2
   Fumarate + H2O <-> L-Malate  (cytosol)
   Genes: WP_075998693.1 or WP_076000889.1

4. Malate dehydrogenase, EC 1.1.1.37
   L-Malate + NAD+ <-> H+ + NADH + Oxaloacetate  (cytosol)
   Genes: WP_076001114.1

5. Citrate synthase, EC 2.3.3.3
   Acetyl-CoA + H2O + Oxaloacetate -> Citrate + CoA + H+  (cytosol)
   Genes: WP_076000029.1 or WP_076001138.1

6. Aconitase, EC 4.2.1.3
   Citrate <-> Isocitrate  (cytosol)

7. Isocitrate dehydrogenase (NADP), EC 1.1.1.42
   Isocitrate + NADP+ <-> 2-Oxoglutarate + CO2 + NADPH  (cytosol)
   Genes: WP_076001404.1

8. 2-Oxogluterate dehydrogenase, EC 2.3.1.61
   2-Oxoglutarate + CoA + NAD+ -> CO2 + NADH + Succinyl-CoA  (cytosol)
   Genes: WP_076001144.1 and WP_076001145.1 and WP_084180028.1

9. Succinate dehydrogenase, EC 1.3.5.1
   FADH2 + Fumarate -> FAD + Succinate  (cytosol)
   Genes: WP_075999563.1 or (WP_076001139.1 and WP_076001140.1 and WP_076001141.1 and WP_076001142.1)